Tetrahydrofolate biosynthesis in Mycoavidus cysteinexigens

Class: Cofactor biosynthesis. Proteins placed by automatic annotation (unreviewed entries).

Sub-pathway: 7,8-dihydrofolate from 2-amino-4-hydroxy-6-hydroxymethyl-7,8-dihydropteridine diphosphate and 4-aminobenzoate
Step 2 of 2: tetrahydrofolate synthase (EC 6.3.2.17); dihydrofolate synthase (EC 6.3.2.12). Genes: MCB1EB_1857 (A0A2Z6EXD1)
  (6S)-5,6,7,8-tetrahydrofolyl-(gamma-L-Glu)(n) + L-glutamate + ATP = (6S)-5,6,7,8-tetrahydrofolyl-(gamma-L-Glu)(n+1) + ADP + phosphate + H(+) [RHEA:10580]
  7,8-dihydropteroate + L-glutamate + ATP = 7,8-dihydrofolate + ADP + phosphate + H(+) [RHEA:23584]
  10-formyltetrahydrofolyl-(gamma-L-Glu)(n) + L-glutamate + ATP = 10-formyltetrahydrofolyl-(gamma-L-Glu)(n+1) + ADP + phosphate + H(+) [RHEA:51904]
  (6R)-5,10-methylenetetrahydrofolyl-(gamma-L-Glu)(n) + L-glutamate + ATP = (6R)-5,10-methylenetetrahydrofolyl-(gamma-L-Glu)(n+1) + ADP + phosphate + H(+) [RHEA:51912]

Sub-pathway: 5,6,7,8-tetrahydrofolate from 7,8-dihydrofolate
Step 1 of 1: dihydrofolate reductase (EC 1.5.1.3). Genes: MCB1EB_0845 (A0A2Z6EUB4)
  (6S)-5,6,7,8-tetrahydrofolate + NADP(+) = 7,8-dihydrofolate + NADPH + H(+) [RHEA:15009]

Not placed at a step:
Member: 3-methyl-2-oxobutanoate hydroxymethyltransferase (EC 2.1.2.11). Genes: panB (MCB1EB_2176, A0A2Z6EY46)
  (6R)-5,10-methylene-5,6,7,8-tetrahydrofolate + 3-methyl-2-oxobutanoate + H2O = 2-dehydropantoate + (6S)-5,6,7,8-tetrahydrofolate [RHEA:11824]
